Myo-inositol degradation into D-glucuronate in Actinidia rufa

Class: Polyol metabolism. Proteins placed by automatic annotation (unreviewed entries).

Sub-pathway: D-glucuronate from myo-inositol
Step 1 of 1: inositol oxygenase (EC 1.13.99.1). Genes: Acr_00g0044740 (A0A7J0DIY4), Acr_11g0014240 (A0A7J0FEM0), Acr_11g0014310 (A0A7J0FEM7), Acr_11g0014220 (A0A7J0FFA1), Acr_16g0008470 (A0A7J0FZV8)
  myo-inositol + O2 = D-glucuronate + H2O + H(+) [RHEA:23696]
